A KEGG organism pathway
Organism: Rhizobium indigoferae (Prokaryotes > Bacteria > Alphaproteobacteria > Rhizobium)
Genes are placed on KEGG's reference pathway by orthology. The organism may not use every step.
Only part of this genome's gene assignments is listed here.

## Reactions
  Acetyl phosphate <=> Acetate. ATP + Acetate <=> ADP + Acetyl phosphate (R00315, EC 2.7.2.1). Catalysed by acetate kinase: U5G49_003543, U5G49_003905.
  L-Glutamate => 2-Oxoglutarate. L-Glutamate + NAD+ + H2O <=> 2-Oxoglutarate + Ammonia + NADH + H+ (R00243, EC 1.4.1.2). Catalysed by glutamate dehydrogenase: U5G49_004361.
  Taurine => 5-L-Glutamyl-taurine. (5-L-Glutamyl)-peptide + Taurine <=> Peptide + 5-L-Glutamyl-taurine (R01687, EC 2.3.2.2). Catalysed by gamma-glutamyltranspeptidase / glutathione hydrolase: ggt (U5G49_003666), U5G49_004221.
  L-Alanine <=> Pyruvate. L-Alanine + NAD+ + H2O <=> Pyruvate + Ammonia + NADH + H+ (R00396, EC 1.4.1.1). Catalysed by alanine dehydrogenase: ald (U5G49_001580).

Name of this pathway: Taurine and hypotaurine metabolism - Rhizobium indigoferae
KEGG pathway rif00430
Class: Metabolism > Metabolism of other amino acids
